Valine, leucine and isoleucine degradation - Legionella cardiaca
KEGG pathway lcad00280
Organism: Legionella cardiaca (Prokaryotes > Bacteria > other Gammaproteobacteria > Legionella)
Genes are placed on KEGG's reference pathway by orthology. The organism may not use every step.
Only part of this genome's gene assignments is listed here.
Class: Metabolism > Amino acid metabolism

## Leucine degradation, leucine => acetoacetate + acetyl-CoA (module M00036, complete in this genome)
1. L-Leucine <=> 4-Methyl-2-oxopentanoate. L-Leucine + 2-Oxoglutarate <=> 4-Methyl-2-oxopentanoate + L-Glutamate (R01090, EC 2.6.1.42). Catalysed by branched-chain amino acid aminotransferase: PXX05_05840.
2. 4-Methyl-2-oxopentanoate + Enzyme N6-(lipoyl)lysine => [Dihydrolipoyllysine-residue (2-methylpropanoyl)transferase] S-(3-methylbutanoyl)dihydrolipoyllysine. 4-Methyl-2-oxopentanoate + Thiamin diphosphate <=> 3-Methyl-1-hydroxybutyl-ThPP + CO2 (R07601, EC 1.2.4.4). Catalysed by 2-oxoisovalerate dehydrogenase E1 component subunit alpha: pdhA (PXX05_06285); 2-oxoisovalerate dehydrogenase E1 component subunit beta: PXX05_06290; 2-oxoisovalerate dehydrogenase E1 component: PXX05_00400. Then: 3-Methyl-1-hydroxybutyl-ThPP + Enzyme N6-(lipoyl)lysine <=> [Dihydrolipoyllysine-residue (2-methylpropanoyl)transferase] S-(3-methylbutanoyl)dihydrolipoyllysine + Thiamin diphosphate (R07602, EC 1.2.4.4). Catalysed by 2-oxoisovalerate dehydrogenase E1 component subunit alpha: pdhA; 2-oxoisovalerate dehydrogenase E1 component subunit beta: PXX05_06290; 2-oxoisovalerate dehydrogenase E1 component: PXX05_00400.
3. [Dihydrolipoyllysine-residue (2-methylpropanoyl)transferase] S-(3-methylbutanoyl)dihydrolipoyllysine => 3-Methylbutanoyl-CoA + Enzyme N6-(dihydrolipoyl)lysine. 3-Methylbutanoyl-CoA + Enzyme N6-(dihydrolipoyl)lysine <=> CoA + [Dihydrolipoyllysine-residue (2-methylpropanoyl)transferase] S-(3-methylbutanoyl)dihydrolipoyllysine (R04097, EC 2.3.1.168). Catalysed by 2-oxoisovalerate dehydrogenase E2 component (dihydrolipoyl transacylase): PXX05_06295.
4. Enzyme N6-(dihydrolipoyl)lysine => Enzyme N6-(lipoyl)lysine. Enzyme N6-(dihydrolipoyl)lysine + NAD+ <=> Enzyme N6-(lipoyl)lysine + NADH + H+ (R07618, EC 1.8.1.4). Catalysed by dihydrolipoyl dehydrogenase: lpdA (PXX05_04765).
5. From the product of step 3: 3-Methylbutanoyl-CoA => 3-Methylcrotonyl-CoA. 3-Methylbutanoyl-CoA + FAD <=> 3-Methylcrotonyl-CoA + FADH2 (R04095, EC 1.3.8.4). Catalysed by isovaleryl-CoA dehydrogenase: PXX05_09985.
6. 3-Methylcrotonyl-CoA => 3-Methylglutaconyl-CoA. ATP + 3-Methylcrotonyl-CoA + HCO3- <=> ADP + Orthophosphate + 3-Methylglutaconyl-CoA (R04138, EC 6.4.1.4). Catalysed by 3-methylcrotonyl-CoA carboxylase alpha subunit: PXX05_10010; 3-methylcrotonyl-CoA carboxylase beta subunit: PXX05_10000.
7. 3-Methylglutaconyl-CoA <=> (S)-3-Hydroxy-3-methylglutaryl-CoA. (S)-3-Hydroxy-3-methylglutaryl-CoA <=> 3-Methylglutaconyl-CoA + H2O (R02085, EC 4.2.1.18). Catalysed by methylglutaconyl-CoA hydratase: PXX05_10005.
8. (S)-3-Hydroxy-3-methylglutaryl-CoA => Acetoacetate. (S)-3-Hydroxy-3-methylglutaryl-CoA <=> Acetyl-CoA + Acetoacetate (R01360, EC 4.1.3.4). Catalysed by hydroxymethylglutaryl-CoA lyase: PXX05_10015.

## Further reactions
* L-Leucine <=> 4-Methyl-2-oxopentanoate. L-Leucine + H2O + NAD+ <=> 4-Methyl-2-oxopentanoate + Ammonia + NADH + H+ (R01088, EC 1.4.1.9). Catalysed by leucine dehydrogenase: PXX05_08635.
* 3-Methyl-2-oxobutanoic acid + Thiamin diphosphate => 2-Methyl-1-hydroxypropyl-ThPP. 3-Methyl-2-oxobutanoic acid + Thiamin diphosphate <=> 2-Methyl-1-hydroxypropyl-ThPP + CO2 (R07599, EC 1.2.4.4). Catalysed by 2-oxoisovalerate dehydrogenase E1 component subunit alpha: pdhA; 2-oxoisovalerate dehydrogenase E1 component subunit beta: PXX05_06290; 2-oxoisovalerate dehydrogenase E1 component: PXX05_00400.
* 2-Methyl-1-hydroxypropyl-ThPP + Enzyme N6-(lipoyl)lysine <=> [Dihydrolipoyllysine-residue (2-methylpropanoyl)transferase] S-(2-methylpropanoyl)dihydrolipoyllysine + Thiamin diphosphate (R07600, EC 1.2.4.4). Catalysed by 2-oxoisovalerate dehydrogenase E1 component subunit alpha: pdhA; 2-oxoisovalerate dehydrogenase E1 component subunit beta: PXX05_06290; 2-oxoisovalerate dehydrogenase E1 component: PXX05_00400.
* (S)-3-Methyl-2-oxopentanoic acid + Thiamin diphosphate => 2-Methyl-1-hydroxybutyl-ThPP. (S)-3-Methyl-2-oxopentanoic acid + Thiamin diphosphate <=> 2-Methyl-1-hydroxybutyl-ThPP + CO2 (R07603, EC 1.2.4.4). Catalysed by 2-oxoisovalerate dehydrogenase E1 component subunit alpha: pdhA; 2-oxoisovalerate dehydrogenase E1 component subunit beta: PXX05_06290; 2-oxoisovalerate dehydrogenase E1 component: PXX05_00400.
* Enzyme N6-(lipoyl)lysine + 2-Methyl-1-hydroxybutyl-ThPP => [Dihydrolipoyllysine-residue (2-methylpropanoyl)transferase] S-(2-methylbutanoyl)dihydrolipoyllysine + Thiamin diphosphate. 2-Methyl-1-hydroxybutyl-ThPP + Enzyme N6-(lipoyl)lysine <=> [Dihydrolipoyllysine-residue (2-methylpropanoyl)transferase] S-(2-methylbutanoyl)dihydrolipoyllysine + Thiamin diphosphate (R07604, EC 1.2.4.4). Catalysed by 2-oxoisovalerate dehydrogenase E1 component subunit alpha: pdhA; 2-oxoisovalerate dehydrogenase E1 component subunit beta: PXX05_06290; 2-oxoisovalerate dehydrogenase E1 component: PXX05_00400.
* [Dihydrolipoyllysine-residue (2-methylpropanoyl)transferase] S-(2-methylbutanoyl)dihydrolipoyllysine => (S)-2-Methylbutanoyl-CoA + Enzyme N6-(dihydrolipoyl)lysine. (S)-2-Methylbutanoyl-CoA + Enzyme N6-(dihydrolipoyl)lysine <=> CoA + [Dihydrolipoyllysine-residue (2-methylpropanoyl)transferase] S-(2-methylbutanoyl)dihydrolipoyllysine (R03174, EC 2.3.1.168). Catalysed by 2-oxoisovalerate dehydrogenase E2 component (dihydrolipoyl transacylase): PXX05_06295.
* 2-Methylbut-2-enoyl-CoA => (2S,3S)-3-Hydroxy-2-methylbutanoyl-CoA. (2S,3S)-3-Hydroxy-2-methylbutanoyl-CoA <=> 2-Methylbut-2-enoyl-CoA + H2O (R04204, EC 4.2.1.17). Catalysed by 3-hydroxyacyl-CoA dehydrogenase / enoyl-CoA hydratase / 3-hydroxybutyryl-CoA epimerase: PXX05_06440.
* (2S,3S)-3-Hydroxy-2-methylbutanoyl-CoA <=> 2-Methylacetoacetyl-CoA. (2S,3S)-3-Hydroxy-2-methylbutanoyl-CoA + NAD+ <=> 2-Methylacetoacetyl-CoA + NADH + H+ (R04203, EC 1.1.1.35). Catalysed by 3-hydroxyacyl-CoA dehydrogenase / enoyl-CoA hydratase / 3-hydroxybutyryl-CoA epimerase: PXX05_06440.
* 2-Methylacetoacetyl-CoA => Propanoyl-CoA + Acetyl-CoA. Propanoyl-CoA + Acetyl-CoA <=> CoA + 2-Methylacetoacetyl-CoA (R00927, EC 2.3.1.16). Catalysed by acetyl-CoA acyltransferase: PXX05_05100.
* Acetyl-CoA <=> Acetoacetyl-CoA. 2 Acetyl-CoA <=> CoA + Acetoacetyl-CoA (R00238, EC 2.3.1.16, 2.3.1.9). Catalysed by acetyl-CoA C-acetyltransferase: PXX05_06445, PXX05_09435, PXX05_09990; acetyl-CoA acyltransferase: PXX05_05100.
* [Dihydrolipoyllysine-residue (2-methylpropanoyl)transferase] S-(2-methylpropanoyl)dihydrolipoyllysine => 2-Methylpropanoyl-CoA + Enzyme N6-(dihydrolipoyl)lysine. 2-Methylpropanoyl-CoA + Enzyme N6-(dihydrolipoyl)lysine <=> CoA + [Dihydrolipoyllysine-residue (2-methylpropanoyl)transferase] S-(2-methylpropanoyl)dihydrolipoyllysine (R02662, EC 2.3.1.168). Catalysed by 2-oxoisovalerate dehydrogenase E2 component (dihydrolipoyl transacylase): PXX05_06295.
* 2-Methylprop-2-enoyl-CoA => (S)-3-Hydroxyisobutyryl-CoA. 2-Methylprop-2-enoyl-CoA + H2O <=> (S)-3-Hydroxyisobutyryl-CoA (R04224, EC 4.2.1.17). Catalysed by 3-hydroxyacyl-CoA dehydrogenase / enoyl-CoA hydratase / 3-hydroxybutyryl-CoA epimerase: PXX05_06440.
* (S)-3-Hydroxyisobutyrate <=> (S)-Methylmalonate semialdehyde. (S)-3-Hydroxyisobutyrate + NAD+ <=> (S)-Methylmalonate semialdehyde + NADH + H+ (R05066, EC 1.1.1.31). Catalysed by 3-hydroxyisobutyrate dehydrogenase: mmsB (PXX05_12570).
* 3-Methylcrotonyl-CoA <=> 3-Hydroxyisovaleryl-CoA. 3-Hydroxyisovaleryl-CoA <=> 3-Methylcrotonyl-CoA + H2O (R04137, EC 4.2.1.17). Catalysed by 3-hydroxyacyl-CoA dehydrogenase / enoyl-CoA hydratase / 3-hydroxybutyryl-CoA epimerase: PXX05_06440.
* Acetoacetate => Acetoacetyl-CoA. ATP + Acetoacetate + CoA <=> AMP + Diphosphate + Acetoacetyl-CoA (R01357, EC 6.2.1.16). Catalysed by acetoacetyl-CoA synthetase: PXX05_10055.
* L-Valine <=> 3-Methyl-2-oxobutanoic acid. L-Valine + 2-Oxoglutarate <=> 3-Methyl-2-oxobutanoic acid + L-Glutamate (R01214, EC 2.6.1.42). Catalysed by branched-chain amino acid aminotransferase: PXX05_05840.
* L-Valine <=> 3-Methyl-2-oxobutanoic acid. L-Valine + H2O + NAD+ <=> 3-Methyl-2-oxobutanoic acid + Ammonia + NADH + H+ (R01434, EC 1.4.1.9). Catalysed by leucine dehydrogenase: PXX05_08635.
* 2-Methyl-3-oxopropanoate => Propanoyl-CoA. 2-Methyl-3-oxopropanoate + CoA + NAD+ <=> Propanoyl-CoA + CO2 + NADH + H+ (R00922, EC 1.2.1.27). Catalysed by malonate-semialdehyde dehydrogenase (acetylating) / methylmalonate-semialdehyde dehydrogenase: PXX05_12565.
* L-Isoleucine <=> (S)-3-Methyl-2-oxopentanoic acid. L-Isoleucine + 2-Oxoglutarate <=> (S)-3-Methyl-2-oxopentanoic acid + L-Glutamate (R02199, EC 2.6.1.42). Catalysed by branched-chain amino acid aminotransferase: PXX05_05840.

## Modules complete in this genome
* Leucine degradation, leucine => acetoacetate + acetyl-CoA (M00036)
